One subsystem of AGORA2 Enterobacter cloacae ERR2221114, a genome-scale metabolic model of Enterobacter cloacae ERR2221114, version 2.01: 4 reactions and 4 genes.

reaction | equation | compartment | EC | gene rule | PMID
Adenine Phosphoribosyltransferase | Adenine + 5-Phospho-alpha-D-ribose 1-diphosphate → AMP + Diphosphate | cytosol | 2.4.2.7, 2.4.2.8 | ERR2221114.contigs.RAST.CDS.3055 | -
Guanine Phosphoribosyltransferase | Guanine + 5-Phospho-alpha-D-ribose 1-diphosphate → GMP + Diphosphate | cytosol | 2.4.2.22, 2.4.2.7, 2.4.2.8 | ERR2221114.contigs.RAST.CDS.308 or ERR2221114.contigs.RAST.CDS.3211 | -
Hypoxanthine Phosphoribosyltransferase (Hypoxanthine) | Hypoxanthine + 5-Phospho-alpha-D-ribose 1-diphosphate → IMP + Diphosphate | cytosol | 2.4.2.8 | ERR2221114.contigs.RAST.CDS.308 | -
uracil phosphoribosyltransferase | 5-Phospho-alpha-D-ribose 1-diphosphate + uracil → Diphosphate + UMP | cytosol | 2.4.2.9 | ERR2221114.contigs.RAST.CDS.3813 and unknown gene | -

Genes: ERR2221114.contigs.RAST.CDS.3055, ERR2221114.contigs.RAST.CDS.308, ERR2221114.contigs.RAST.CDS.3211, ERR2221114.contigs.RAST.CDS.3813

Subsystem: Nucleotide salvage pathway